# Ribosome biogenesis in eukaryotes - Cryptococcus depauperatus
KEGG pathway cdep03008
Organism: Cryptococcus depauperatus (Eukaryotes > Fungi > Basidiomycetes > Tremellomycetes)
Genes are placed on KEGG's reference pathway by orthology. The organism may not use every step.
Class: Genetic Information Processing > Translation

Ribosomes are the cellular factories responsible for making proteins. In eukaryotes, ribosome biogenesis involves the production and correct assembly of four rRNAs and about 80 ribosomal proteins. It requires hundreds of factors not present in the mature particle. In the absence of these proteins, ribosome biogenesis is stalled and cell growth is terminated even under optimal growth conditions. The primary pre-rRNA transcript is assembled into the 90S pre-ribosome, which contains both 40S and 60S assembly factors. Within this complex, the pre-rRNA is cleaved. pre-60S ribosomes are subjected to several sequential processing steps in the nucleoplasm involving numerous assembly intermediates before it is exported to the cytoplasm and matured into the 60S ribosomal subunit. The pre-40S ribosome is matured to the small ribosomal subunit in the cytoplasm by cleavage.

Genes:
- L203_102867 (91087078): ribonuclease P/MRP protein subunit POP1 [K01164; EC 3.1.26.5]
- L203_102979 (91087190): (RefSeq) casein kinase II subunit alpha [K03097; EC 2.7.11.1]
- L203_102022 (91086234): casein kinase II subunit beta [K03115]
- L203_102286 (91086498): casein kinase II subunit beta [K03115]
- L203_104672 (91088882): translation initiation factor 6 [K03264]
- L203_105517 (91089726): ribonuclease P/MRP protein subunit POP5 [K03537; EC 3.1.26.5]
- L203_102549 (91086761): ribonuclease P protein subunit POP4 [K03538; EC 3.1.26.5]
- L203_100575 (91084791): ribonuclease P/MRP protein subunit RPP1 [K03539; EC 3.1.26.5]
- L203_106177 (91090385): ribonuclease III [K03685; EC 3.1.26.3]
- L203_106374 (91090582): ribonuclease III [K03685; EC 3.1.26.3]
- L203_104055 (91088265): nucleolar GTP-binding protein [K06943]
- L203_105099 (91089308): (RefSeq) uncharacterized protein [K07178; EC 2.7.11.1]
- L203_106182 (91090390): 60S ribosomal export protein NMD3 [K07562]
- L203_101987 (91086199): GTP-binding nuclear protein Ran [K07936]
- L203_100099 (91084315): H/ACA ribonucleoprotein complex subunit 1 [K11128]
- L203_102100 (91086312): H/ACA ribonucleoprotein complex subunit 2 [K11129]
- L203_100167 (91084383): H/ACA ribonucleoprotein complex subunit 4 [K11131; EC 5.4.99.-]
- L203_103702 (91087912): RNA-binding protein NOB1 [K11883]
- L203_101040 (91085254): 5'-3' exoribonuclease 1 [K12618; EC 3.1.13.-]
- L203_103116 (91087327): 5'-3' exoribonuclease 2 [K12619; EC 3.1.13.-]
- L203_101439 (91085652): U4/U6 small nuclear ribonucleoprotein SNU13 [K12845]
- L203_103547 (91087758): oligoribonuclease [K13288; EC 3.1.-.-]
- L203_100127 (91084343): nuclear RNA export factor [K14284]
- L203_100682 (91084896): NTF2-related export protein 1/2 [K14285]
- L203_101384 (91085597): exportin-1 [K14290]
- L203_101569 (91085782): N-acetyltransferase 10 [K14521; EC 2.3.1.-]
- L203_103365 (91087576): ribosome assembly protein 1 [K14536; EC 3.6.5.-]
- L203_103320 (91087531): nuclear GTP-binding protein [K14537]
- L203_100926 (91085140): nuclear GTP-binding protein [K14538]
- L203_105588 (91089797): nuclear GTP-binding protein [K14538]
- L203_100878 (91085092): large subunit GTPase 1 [K14539; EC 3.6.1.-]
- L203_100140 (91084356): U3 small nucleolar RNA-associated protein 22 [K14544]
- L203_101352 (91085565): ribosomal RNA-processing protein 7 [K14545]
- L203_104253 (91088463): U3 small nucleolar RNA-associated protein 5 [K14546]
- L203_101231 (91085445): U3 small nucleolar RNA-associated protein 4 [K14548]
- L203_104900 (91089109): U3 small nucleolar RNA-associated protein 15 [K14549]
- L203_106124 (91090332): U3 small nucleolar RNA-associated protein 10 [K14550]
- L203_100346 (91084562): NET1-associated nuclear protein 1 (U3 small nucleolar RNA-associated protein 17) [K14552]
- L203_104165 (91088375): U3 small nucleolar RNA-associated protein 18 [K14553]
- L203_100160 (91084376): U3 small nucleolar RNA-associated protein 21 [K14554]
- L203_100742 (91084956): U3 small nucleolar RNA-associated protein 13 [K14555]
- L203_103770 (91087980): U3 small nucleolar RNA-associated protein 12 [K14556]
- L203_101760 (91085973): U3 small nucleolar RNA-associated protein 6 [K14557]
- L203_105259 (91089468): periodic tryptophan protein 2 [K14558]
- L203_102288 (91086500): U3 small nucleolar RNA-associated protein MPP10 [K14559]
- L203_104704 (91088914): U3 small nucleolar ribonucleoprotein protein IMP3 [K14560]
- L203_102165 (91086377): U3 small nucleolar ribonucleoprotein protein IMP4 [K14561]
- L203_104431 (91088641): rRNA 2'-O-methyltransferase fibrillarin [K14563; EC 2.1.1.-]
- L203_101078 (91085292): nucleolar protein 56 [K14564]
- L203_103252 (91087463): nucleolar protein 58 [K14565]
- L203_101030 (91085244): U3 small nucleolar RNA-associated protein 24 [K14566]
- L203_104192 (91088402): U3 small nucleolar RNA-associated protein 14 [K14567]
- L203_100624 (91084839): ribosome biogenesis protein BMS1 [K14569]
- L203_100673 (91084887): RNA exonuclease [K14570; EC 3.1.-.-]
- L203_105303 (91089512): RNA exonuclease [K14570; EC 3.1.-.-]
- L203_104838 (91089047): ribosome biogenesis ATPase [K14571]
- L203_104600 (91088810): midasin [K14572]
- L203_104070 (91088280): nucleolar protein 4 [K14573]
- L203_106237 (91090445): ribosome maturation protein SDO1 [K14574]
- L203_101390 (91085603): ATPase family gene 2 protein homolog A [K14575]
- L203_105720 (91089929): (RefSeq) uncharacterized protein [K14758; EC 2.7.11.1]
- L203_105832 (91090041): (RefSeq) casein kinase I isoform delta [K14758; EC 2.7.11.1]
- L203_105685 (91089894): adenylate kinase [K18532; EC 2.7.4.3]
